TCA cycle, glyoxylate bypass in Salinisphaera LB1

Genome GCF_003177035.1 (Gammaproteobacteria); 2 of 2 orthologous groups present.

- AceA, Isocitrate lyase (COG2224; EC 4.1.3.1): SALB1_RS09055 (WP_109993566.1, 532 aa)
- AceB, Malate synthase (COG2225; EC 2.3.3.9): SALB1_RS02875 (WP_109992493.1, 722 aa)
